MapMan bin: Lipid metabolism > lipid degradation > triacylglycerol lipase activities > diacyl-/triacylglycerol lipase activities
Species: Olea europaea
Database: MapMan bin assignment (PLAZA 5.0)
Identifier: 5.7.1.2
Parent bin: Lipid metabolism > lipid degradation > triacylglycerol lipase activities
Child terms with annotated genes: Lipid metabolism > lipid degradation > triacylglycerol lipase activities > diacyl-/triacylglycerol lipase activities > lipase (Patatin/SDP) (1); Lipid metabolism > lipid degradation > triacylglycerol lipase activities > diacyl-/triacylglycerol lipase activities > lipase (LIP) (7); Lipid metabolism > lipid degradation > triacylglycerol lipase activities > diacyl-/triacylglycerol lipase activities > lipase (OBL) (7); Lipid metabolism > lipid degradation > triacylglycerol lipase activities > diacyl-/triacylglycerol lipase activities > lipase (ATGL) (1)

Lipid metabolism > lipid degradation > triacylglycerol lipase activities > diacyl-/triacylglycerol lipase activities > lipase (Patatin/SDP) (1):
Oeu034683.1

Lipid metabolism > lipid degradation > triacylglycerol lipase activities > diacyl-/triacylglycerol lipase activities > lipase (LIP) (7):
Oeu013645.3, Oeu018583.1, Oeu010407.1, Oeu011959.1, Oeu045543.1, Oeu061993.1, Oeu011757.3

Lipid metabolism > lipid degradation > triacylglycerol lipase activities > diacyl-/triacylglycerol lipase activities > lipase (OBL) (7):
Oeu062439.1, Oeu053412.2, Oeu014837.1, Oeu062442.2, Oeu012956.1, Oeu031959.1, Oeu062438.1

Lipid metabolism > lipid degradation > triacylglycerol lipase activities > diacyl-/triacylglycerol lipase activities > lipase (ATGL) (1):
Oeu012747.1
